MapMan bin: Cell wall organisation > cutin and suberin > cuticular lipid formation > monoacylglyceryl ester monomer biosynthesis
Species: Avicennia marina
Database: MapMan bin assignment (PLAZA 5.0)
Identifier: 21.9.1.5
Parent bin: Cell wall organisation > cutin and suberin > cuticular lipid formation
Child terms with annotated genes: Cell wall organisation > cutin and suberin > cuticular lipid formation > monoacylglyceryl ester monomer biosynthesis > cutin sn-glycerol-3-phosphate acyltransferase (5)

Cell wall organisation > cutin and suberin > cuticular lipid formation > monoacylglyceryl ester monomer biosynthesis > cutin sn-glycerol-3-phosphate acyltransferase (5):
MSTRG.10227 MSTRG.19021 MSTRG.26802 MSTRG.28225 MSTRG.4849
